Organism: Pangasianodon hypophthalmus. Proteins placed by automatic annotation (unreviewed entries).

Sub-pathway: L-arginine from L-ornithine and carbamoyl phosphate
Step 2 of 3: argininosuccinate synthase (EC 6.3.4.5). Genes: PHYPO_G00157880 (A0A5N5JSY1)
  L-citrulline + L-aspartate + ATP = 2-(N(omega)-L-arginino)succinate + AMP + diphosphate + H(+) [RHEA:10932]

Pathway: L-arginine biosynthesis (amino-acid biosynthesis) in Pangasianodon hypophthalmus.
